EMBL GEMs Clavibacter michiganensis subsp sepedonicus ATCC 33113: Murein Biosynthesis
Organism: Clavibacter michiganensis subsp sepedonicus ATCC 33113
8 reactions and 5 genes.
The model file names no subsystems; reactions are grouped by the subsystem or pathway that their identifiers have in BiGG, VMH, KEGG or MetaCyc, so a group may be only a fragment of its pathway.

reaction | equation | compartment | EC | gene rule | PMID
Murein D,D-carboxypeptidase (murein5p4p) (periplasm) | H2O + Two linked disacharide pentapeptide and tetrapeptide murein units (uncrosslinked, middle of chain) -> D-Alanine + Two linked disacharide tetrapeptide murein units (uncrosslinked, middle of chain) | periplasm | 3.4.16.4 | WP_012297669.1 or WP_086935893.1 | -
Murein D,D-carboxypeptidase (murein5p3p) (periplasm) | H2O + Two linked disacharide pentapeptide and tripeptide murein units (uncrosslinked, middle of chain) -> D-Alanine + Two linked disacharide tetrapeptide and tripeptide murein units (uncrosslinked, middle of chain) | periplasm | 3.4.16.4 | WP_012297669.1 or WP_086935893.1 | -
Murein polymerizing transglycosylase | 2 Undecaprenyl-diphospho-N-acetylmuramoyl-(N-acetylglucosamine)-L-ala-D-glu-meso-2,6-diaminopimeloyl-D-ala-D-ala [cytosol] -> 2 H+ [cytosol] + 2 Undecaprenyl diphosphate [cytosol] + Two linked disacharide pentapeptide murein units (uncrosslinked, middle of chain) [periplasm] | several | - | WP_012297656.1 or WP_041464264.1 | -
Murein crosslinking transpeptidase 1A:(A2pm->D-ala) (periplasm) | Two linked disacharide pentapeptide murein units (uncrosslinked, middle of chain) -> D-Alanine + Two disacharide linked murein units, pentapeptide crosslinked tetrapeptide (A2pm->D-ala) (middle of chain) | periplasm | - | WP_012297513.1 or WP_041464264.1 | -
Murein crosslinking transpeptidase 1B:(A2pm->A2pm) (periplasm) | Two linked disacharide pentapeptide murein units (uncrosslinked, middle of chain) -> D-Alanyl-D-alanine + Two disacharide linked murein units, pentapeptide corsslinked tripeptide (A2pm->A2pm) (middle of chain) | periplasm | - | WP_012297513.1 or WP_041464264.1 | -
Murein polymerizing transglycosylase 2 (three linked units) | Undecaprenyl-diphospho-N-acetylmuramoyl-(N-acetylglucosamine)-L-ala-D-glu-meso-2,6-diaminopimeloyl-D-ala-D-ala [cytosol] + Two linked disacharide pentapeptide murein units (uncrosslinked, middle of chain) [periplasm] -> H+ [cytosol] + Undecaprenyl diphosphate [cytosol] + Three linked disacharide pentapeptide murein units (uncrosslinked, middle of chain) [periplasm] | several | - | WP_041464264.1 | -
Murein crosslinking transpeptidase 1A:(A2pm->D-ala) (periplasm) | Three linked disacharide pentapeptide murein units (uncrosslinked, middle of chain) -> 2 D-Alanine + Three disacharide linked murein units (pentapeptide crosslinked tetrapeptide (A2pm->D-ala) tetrapeptide corsslinked tetrapeptide (A2pm->D-ala)) (middle of chain) | periplasm | - | WP_012297513.1 or WP_041464264.1 | -
Murein D,D-carboxypeptidase (murein5px4px4p) (periplasm) | H2O + Three disacharide linked murein units (pentapeptide crosslinked tetrapeptide (A2pm->D-ala) tetrapeptide corsslinked tetrapeptide (A2pm->D-ala)) (middle of chain) -> D-Alanine + Three disacharide linked murein units (tetrapeptide crosslinked tetrapeptide (A2pm->D-ala) & tetrapeptide corsslinked tetrapeptide (A2pm->D-ala)) (middle of chain) | periplasm | 3.4.16.4 | WP_012297669.1 or WP_086935893.1 | -

Genes: WP_012297513.1, WP_041464264.1, WP_012297669.1, WP_086935893.1, WP_012297656.1